Oxidative phosphorylation in Mycolicibacterium austroafricanum

Class: Energy metabolism. Proteins placed by automatic annotation (unreviewed entries).

Member: cytochrome-c oxidase (EC 7.1.1.9). Genes: ctaD (AELLOGFF_04992, A0A5S9R1D8)
  4 Fe(II)-[cytochrome c] + O2 + 8 H(+)(in) = 4 Fe(III)-[cytochrome c] + 2 H2O + 4 H(+)(out) [RHEA:11436]
